Levilactobacillus brevis SC013
==============================

Carbohydrate-active enzymes of this genome, by CAZy family (locus or protein name [GenBank protein]).
Taxonomy ID: 1580
Lineage: cellular organisms; Bacteria; Bacillati; Bacillota; Bacilli; Lactobacillales; Lactobacillaceae; Levilactobacillus
Glycoside Hydrolases (GH) in 31 proteins; GlycosylTransferases (GT) in 19 proteins; Carbohydrate Esterases (CE) in 2 proteins; Carbohydrate-Binding Modules (CBM) in 9 proteins

GH1
  OUY26_02330 [WAE45467.1]
GH2
  OUY26_11905 [WAE44990.1]
  OUY26_00680 (UidA) [WAE45165.1]
GH3
  OUY26_01175 [WAE45258.1]
  OUY26_10240 [WAE44686.1]
GH8
  OUY26_10280 [WAE44694.1]
GH13
  OUY26_01530 [WAE45323.1]
  OUY26_11390 [WAE44898.1]
GH25
  OUY26_08355 [WAE44338.1]
  OUY26_05355 [WAE46006.1]
  OUY26_12815 [WAE46368.1]
  OUY26_04035 [WAE45777.1]
  OUY26_10275 [WAE44693.1]
  OUY26_01505 [WAE45318.1]
GH30
  OUY26_01195 [WAE45262.1]
GH31
  OUY26_02315 (YicI) [WAE45464.1]
  OUY26_00675 [WAE45164.1]
GH36
  OUY26_09255 [WAE44505.1]
GH42
  OUY26_01185 [WAE45260.1]
GH43
  OUY26_09205 [WAE44496.1]
GH43+CBM91
  OUY26_01880 [WAE45387.1]
  OUY26_12045 [WAE45015.1]
  OUY26_00115 [WAE45069.1]
GH51
  OUY26_11680 [WAE44951.1]
  OUY26_09215 [WAE46249.1]
GH65
  OUY26_11350 [WAE44890.1]
  OUY26_01805 [WAE45375.1]
  OUY26_08025 [WAE44292.1]
GH73
  OUY26_09460 [WAE44540.1]
  OUY26_03495 [WAE45676.1]
GHnc
  OUY26_12770 [WAE46409.1]
GT2
  OUY26_01500 [WAE45317.1]
  OUY26_06265 [WAE43966.1]
  OUY26_08680 [WAE44403.1]
  OUY26_08315 [WAE44332.1]
  OUY26_05380 [WAE46011.1]
GT4
  OUY26_07760 [WAE44245.1]
  OUY26_08660 [WAE44399.1]
  OUY26_08195 [WAE44310.1]
  OUY26_08190 [WAE44309.1]
  OUY26_07765 (Asp1) [WAE44246.1]
  OUY26_08675 [WAE44402.1]
GT26
  OUY26_02765 [WAE45543.1]
GT28
  OUY26_07690 (MurG) [WAE44233.1]
GT51
  OUY26_06365 [WAE43985.1]
  OUY26_07885 [WAE44268.1]
GT119
  OUY26_04355 [WAE45838.1]
  OUY26_07455 [WAE44186.1]
  OUY26_11285 [WAE44879.1]
GTnc
  OUY26_08665 [WAE44400.1]
CE4
  OUY26_11970 [WAE45002.1]
CE9
  OUY26_02750 (NagA) [WAE45540.1]
CBM50
  OUY26_00595 [WAE45150.1]
  OUY26_00585 [WAE45148.1]
  OUY26_06750 [WAE44056.1]
  OUY26_03895 [WAE45749.1]
  OUY26_03970 [WAE45764.1]
CBM50+CBM50
  OUY26_07530 [WAE44201.1]